MapMan bin: Protein modification > phosphorylation > TKL protein kinase superfamily > LRR-VIII protein kinase families
Species: Medicago truncatula
Database: MapMan bin assignment (PLAZA 5.0)
Identifier: 18.4.1.8
Parent bin: Protein modification > phosphorylation > TKL protein kinase superfamily
Child terms with annotated genes: Protein modification > phosphorylation > TKL protein kinase superfamily > LRR-VIII protein kinase families > protein kinase (LRR-VIII-1) (10); Protein modification > phosphorylation > TKL protein kinase superfamily > LRR-VIII protein kinase families > protein kinase (LRR-VIII-2) (22)

Protein modification > phosphorylation > TKL protein kinase superfamily > LRR-VIII protein kinase families > protein kinase (LRR-VIII-1) (10):
Medtr3g062570 Medtr5g075650 Medtr2g014960 Medtr8g070880 Medtr8g070910 Medtr7g074010 Medtr2g028580 Medtr3g062590 Medtr7g021570 Medtr8g070890

Protein modification > phosphorylation > TKL protein kinase superfamily > LRR-VIII protein kinase families > protein kinase (LRR-VIII-2) (22):
Medtr8g087740, Medtr2g073600, Medtr2g073520, Medtr2g073560, Medtr8g461110, Medtr2g074870, Medtr2g073630, Medtr2g073640, Medtr5g091950, Medtr2g074990, Medtr2g075060, Medtr2g073540, Medtr2g075250, Medtr8g059605, Medtr8g058250, Medtr5g083910, Medtr2g073650, Medtr8g059615, Medtr2g074840, Medtr2g075010, Medtr2g074980, Medtr8g445800
